Pathway: Phenylalanine metabolism - Acaryochloris marina
KEGG pathway amr00360
Organism: Acaryochloris marina (Prokaryotes > Bacteria > Cyanobacteriota > Acaryochloris)
The steps and any description are KEGG's general ones. This genome's genes are matched to them by orthology.
Class: Metabolism > Amino acid metabolism

## Reactions
* Phenylpyruvate <=> L-Phenylalanine. L-Phenylalanine + 2-Oxoglutarate <=> Phenylpyruvate + L-Glutamate (R00694, EC 2.6.1.1, 2.6.1.9). Catalysed by aspartate aminotransferase: AM1_2621; histidinol-phosphate aminotransferase: hisC (AM1_5733).
* Phenylpyruvate => 2-Hydroxyphenylacetate. Phenylpyruvate + Oxygen <=> 2-Hydroxyphenylacetate + CO2 (R01372, EC 1.13.11.27). Catalysed by 4-hydroxyphenylpyruvate dioxygenase: hppD (AM1_4550).
* Phenylpyruvate <=> 2-Hydroxy-3-phenylpropenoate (R01378, EC 5.3.2.1). Catalysed by phenylpyruvate tautomerase: AM1_1005.
* 2-Phenylacetamide => Phenylacetic acid. 2-Phenylacetamide + H2O <=> Phenylacetic acid + Ammonia (R02540, EC 3.5.1.4). Catalysed by amidase: amiE (AM1_5993).
* L-Phenylalanine => 2-Phenylacetamide. L-Phenylalanine + Oxygen <=> 2-Phenylacetamide + CO2 (R00698, EC 1.11.1.21). Catalysed by catalase-peroxidase: katG (AM1_3715).
